Organism: Zea mays
Source: MapMan bin assignment (MapMan store resource 537)

Genes assigned to this bin (1):
- LOC100192707 (uncharacterized LOC100192707)

MapMan bin: Protein homeostasis > ubiquitin-proteasome system > N-degron pathways > Arg/N-degron pathway > Arg/N-recognin activities > type-I-residues E3 ubiquitin ligase (PRT6)
Identifier: 19.2.1.2.2.1
Parent bin: Protein homeostasis > ubiquitin-proteasome system > N-degron pathways > Arg/N-degron pathway > Arg/N-recognin activities
